FMN biosynthesis in Peltaster fructicola

Class: Cofactor biosynthesis. Proteins placed by automatic annotation (unreviewed entries).

Sub-pathway: FMN from riboflavin (ATP route)
Step 1 of 1: riboflavin kinase (EC 2.7.1.26). Genes: AMS68_007407 (A0A6H0Y5M0)
  riboflavin + ATP = FMN + ADP + H(+) [RHEA:14357]
